One subsystem of AGORA2 Bacillus clausii KSM K16, a genome-scale metabolic model of Bacillus clausii KSM K16, version 2.01: 5 reactions and 4 genes.

1. Propanoate:CoA ligase (AMP-forming) irreversible
   ATP + H+ + Propionate -> Propinol adenylate + Diphosphate  (cytosol)
   Genes: g.2880.peg.2994

2. Propinol Adenylate:Coa Ligase (AMP-Forming) Ec:6.2.1.17 Ec:6.2.1.1
   Propinol adenylate + CoA <-> AMP + H+ + Propanoyl-CoA  (cytosol)
   Genes: g.2880.peg.2994

3. ATP:(R)-Glycerate 3-Phosphotransferase Ec:2.7.1.31
   ATP + D-glycerate -> 3-Phospho-D-glycerate + ADP + H+  (cytosol)
   Genes: g.2880.peg.4328 or g.2880.peg.3833

4. Isocitrate:NADP+ Oxidoreductase (Decarboxylating) Ec:1.1.1.42
   Isocitrate + NADP+ <-> oxalatosuccinate(3-) + H+ + NADPH  (cytosol)
   Genes: g.2880.peg.2576

5. Oxalosuccinate:NADP+ Oxidoreductase (Decarboxylating) Ec:1.1.1.42
   oxalatosuccinate(3-) + H+ -> 2-Oxoglutarate + CO2  (cytosol)
   Genes: g.2880.peg.2576

Genes: g.2880.peg.2576, g.2880.peg.2994, g.2880.peg.4328, g.2880.peg.3833

Subsystem: Unassigned